NAD(+) biosynthesis in Strongylocentrotus purpuratus

Class: Cofactor biosynthesis. Proteins placed by automatic annotation (unreviewed entries).

Sub-pathway: nicotinamide D-ribonucleotide from 5-phospho-alpha-D-ribose 1-diphosphate and nicotinamide
Step 1 of 1: nicotinamide phosphoribosyltransferase (EC 2.4.2.12). Genes: LOC577046 (A0A7M7RF92), LOC115919496 (A0A7M7ST23)
  beta-nicotinamide D-ribonucleotide + diphosphate = 5-phospho-alpha-D-ribose 1-diphosphate + nicotinamide + H(+) [RHEA:16149]

Sub-pathway: nicotinate D-ribonucleotide from nicotinate
Step 1 of 1: nicotinate phosphoribosyltransferase (EC 6.3.4.21). Genes: LOC582738 (A0A7M7GKK2)
  5-phospho-alpha-D-ribose 1-diphosphate + nicotinate + ATP + H2O = nicotinate beta-D-ribonucleotide + ADP + phosphate + diphosphate [RHEA:36163]

Sub-pathway: quinolinate from L-kynurenine
Step 1 of 3: kynurenine 3-monooxygenase (EC 1.14.13.9). Genes: KMO (A0A7M7RF57)
  L-kynurenine + NADPH + O2 + H(+) = 3-hydroxy-L-kynurenine + NADP(+) + H2O [RHEA:20545]
Step 2 of 3: kynureninase (EC 3.7.1.3). Genes: KYNU (A0A7M7N130)
  3-hydroxy-L-kynurenine + H2O = 3-hydroxyanthranilate + L-alanine + H(+) [RHEA:25143]
  L-kynurenine + H2O = anthranilate + L-alanine + H(+) [RHEA:16813]
Step 3 of 3: 3-hydroxyanthranilate 3,4-dioxygenase (EC 1.13.11.6). Genes: LOC582154 (A0A7M7RC30)
  3-hydroxyanthranilate + O2 = (2Z,4Z)-2-amino-3-carboxymuconate 6-semialdehyde [RHEA:17953]

Sub-pathway: nicotinate D-ribonucleotide from quinolinate
Step 1 of 1: nicotinate-nucleotide diphosphorylase (carboxylating) (EC 2.4.2.19). Genes: LOC765026 (A0A7M7T1U7)
  nicotinate beta-D-ribonucleotide + CO2 + diphosphate = quinolinate + 5-phospho-alpha-D-ribose 1-diphosphate + 2 H(+) [RHEA:12733]

Sub-pathway: deamido-NAD(+) from nicotinate D-ribonucleotide
Step 1 of 1: nicotinate-nucleotide adenylyltransferase (EC 2.7.7.18). Genes: LOC577778 (A0A7M7HE94)
  nicotinate beta-D-ribonucleotide + ATP + H(+) = deamido-NAD(+) + diphosphate [RHEA:22860]

Sub-pathway: NAD(+) from deamido-NAD(+) (L-Gln route)
Step 1 of 1: NAD(+) synthase (glutamine-hydrolyzing) (EC 6.3.5.1). Genes: LOC575432 (A0A7M7NZN5), LOC115924960 (A0A7M7P4R5)
  deamido-NAD(+) + L-glutamine + ATP + H2O = L-glutamate + AMP + diphosphate + NAD(+) + H(+) [RHEA:24384]
